# External stimuli response > symbiont > symbiosis signalling pathway > LysM receptor kinase (NFR5/NFP)

Organism: Populus trichocarpa
Source: MapMan bin assignment (PLAZA 5.0)

Genes assigned to this bin (4):
LOC18099330 LOC7473142 LOC7473444 LOC7498045

Identifier: 26.10.1.2
Parent bin: External stimuli response > symbiont > symbiosis signalling pathway
